Organism: Pyrofollis japonicus YC29, genome GCF_033097485.1 (Crenarchaeota); 7 of 18 orthologous groups of one pathway present.

- GlpA, Glycerol-3-phosphate dehydrogenase (COG0578; EC 1.1.5.3): SBG41_RS07295 (WP_317894894.1, 439 aa)
  a quinone + sn-glycerol 3-phosphate = dihydroxyacetone phosphate + a quinol
- GldA, Glycerol dehydrogenase (COG0371; EC 1.1.1.6): SBG41_RS07095 (WP_317894860.1, 348 aa)
  glycerol + NAD(+) = dihydroxyacetone + NADH + H(+)
- PksG, 3-hydroxy-3-methylglutaryl CoA synthase (COG3425; EC 2.3.3.10): SBG41_RS00555 (WP_317895593.1, 351 aa)
  acetoacetyl-CoA + acetyl-CoA + H2O = (3S)-3-hydroxy-3-methylglutaryl-CoA + CoA + H(+)
- HMG1, Hydroxymethylglutaryl-CoA reductase (COG1257; EC 1.1.1.34): SBG41_RS00570 (WP_317895596.1, 428 aa)
  (R)-mevalonate + 2 NADP(+) + CoA = (3S)-3-hydroxy-3-methylglutaryl-CoA + 2 NADPH + 2 H(+)
- ERG12, Mevalonate kinase (COG1577; EC 2.7.1.36): SBG41_RS02130 (WP_317895899.1, 320 aa)
  (R)-mevalonate + ATP = (R)-5-phosphomevalonate + ADP + H(+)
- LldD, Isopentenyl-diphosphate delta-isomerase (COG1304; EC 5.3.3.2): SBG41_RS09435 (WP_317895294.1, 377 aa), SBG41_RS10250 (WP_317895441.1, 468 aa)
  isopentenyl diphosphate = dimethylallyl diphosphate
- IspA, Geranylgeranyl pyrophosphate synthase (COG0142; EC 2.5.1.10): SBG41_RS07690 (WP_317894965.1, 299 aa), SBG41_RS09430 (WP_317895293.1, 333 aa)
  isopentenyl diphosphate + (2E)-geranyl diphosphate = (2E,6E)-farnesyl diphosphate + diphosphate
Not found in this genome: GpsA (COG0240), DAK1 (COG2376), ERG8 (COG3890), MVD1 (COG3407), Idi (COG1443), Dxr (COG0743), IspD (COG1211), IspE (COG1947), IspF (COG0245), IspG (COG0821), IspH (COG0761)

Pathway or system: Isoprenoid biosynthesis.
